L-isoleucine biosynthesis in Clostridium isatidis

Class: Amino-acid biosynthesis. Proteins placed by automatic annotation (unreviewed entries).

Sub-pathway: 2-oxobutanoate from pyruvate
Step 1 of 3: (R)-citramalate synthase (EC 2.3.3.21). Genes: BEN51_01495 (A0A343J9K2)
  pyruvate + acetyl-CoA + H2O = (3R)-citramalate + CoA + H(+) [RHEA:19045]

Sub-pathway: L-isoleucine from 2-oxobutanoate
Step 1 of 4: acetolactate synthase (EC 2.2.1.6). Genes: BEN51_01490 (A0A343J9K1), BEN51_01520 (A0A343J9K7)
  2 pyruvate + H(+) = (2S)-2-acetolactate + CO2 [RHEA:25249]
Step 2 of 4: ketol-acid reductoisomerase (NADP(+)) (EC 1.1.1.86); ketol-acid reductoisomerase [NAD(P)(+)] (EC 1.1.1.383). Genes: ilvC (BEN51_01525, A0A343J9K8)
  (2R)-2,3-dihydroxy-3-methylbutanoate + NADP(+) = (2S)-2-acetolactate + NADPH + H(+) [RHEA:22068]
  (2R,3R)-2,3-dihydroxy-3-methylpentanoate + NADP(+) = (S)-2-ethyl-2-hydroxy-3-oxobutanoate + NADPH + H(+) [RHEA:13493]
Step 3 of 4: dihydroxy-acid dehydratase (EC 4.2.1.9). Genes: ilvD (BEN51_01515, A0A343J9K6)
  (2R,3R)-2,3-dihydroxy-3-methylpentanoate = (S)-3-methyl-2-oxopentanoate + H2O [RHEA:27694]
  (2R)-2,3-dihydroxy-3-methylbutanoate = 3-methyl-2-oxobutanoate + H2O [RHEA:24809]
Step 4 of 4: branched-chain-amino-acid transaminase (EC 2.6.1.42). Genes: BEN51_12260 (A0A343JF93)
  L-valine + 2-oxoglutarate = 3-methyl-2-oxobutanoate + L-glutamate [RHEA:24813]
  L-leucine + 2-oxoglutarate = 4-methyl-2-oxopentanoate + L-glutamate [RHEA:18321]
  L-isoleucine + 2-oxoglutarate = (S)-3-methyl-2-oxopentanoate + L-glutamate [RHEA:24801]
